sucrose biosynthesis I (from photosynthesis)

Organism: Corchorus capsularis
Source: CcapsularisCyc enzyme list, placed on PMN pathways by enzyme name (computationally predicted pathway/genome database)

Identifier: SUCSYN-PWY
Synonyms: sucrose biosynthesis I (from Calvin cycle intermediates); sucrose biosynthesis I
Pathway class: Sucrose Biosynthesis
Sub-pathways: UDP-α-D-glucose biosynthesis I
Linked pathways: glycerone phosphate -> Calvin-Benson-Bassham cycle; 3-phospho-D-glycerate -> Calvin-Benson-Bassham cycle
Expected taxonomic range: Cyanobacteriota; Viridiplantae
Evidence in the reference record: experimental
References: PMID 21253566, 15012202

Summary (from the reference record of this pathway):
Triose phosphate, the product of photosynthetic carbon fixation, is transported from the chloroplast into the cytoplasm. In the cytoplasm, it is transformed to hexose phosphate by enzymes of the gluconeogenesis pathway. These hexoses are used in sucrose biosynthesis in the cytoplasm. Sucrose is thus the principal product of carbon fixation during photosynthesis. It is the form in which most fixed organic carbon is translocated from photosynthetic tissue to non-photosynthetic organs. Sucrose provides substrates for storage glycosides such as starch and fructans. Storage glycosides including sucrose are mobilized and utilized during seed germination and plant growth. The last step of sucrose biosynthesis involves the enzymatic reaction of either sucrose-6-phosphate phosphorylase, or sucrose synthase. The latter one was speculated not to be the case in vivo. Under most physiological conditions, sucrose synthase is usually assigned a role in sucrose cleavage rather than its synthesis.

Reactions in order:
1. 3-phospho-D-glycerate + ATP <=> 3-phospho-D-glyceroyl phosphate + ADP (EC 2.7.2.3; PHOSGLYPHOS-RXN)
   enzyme: phosphoglycerate kinase, encoded by CCACVL1_10614, CCACVL1_10615, CCACVL1_17784
2. H+ + 3-phospho-D-glyceroyl phosphate + NADH <=> D-glyceraldehyde 3-phosphate + phosphate + NAD+ (EC 1.2.1.12; GAPOXNPHOSPHN-RXN)
   enzyme: glyceraldehyde-3-phosphate dehydrogenase, encoded by CCACVL1_24177, CCACVL1_04205, CCACVL1_14342, CCACVL1_17214, CCACVL1_02698, CCACVL1_08702, CCACVL1_03392
3. glycerone phosphate + D-glyceraldehyde 3-phosphate <=> β-D-fructofuranose 1,6-bisphosphate (EC 4.1.2.13; F16ALDOLASE-RXN)
   enzyme: fructose-bisphosphate aldolase, encoded by CCACVL1_11171, CCACVL1_26076, CCACVL1_24825, CCACVL1_12083, CCACVL1_16763
4. β-D-fructofuranose 1,6-bisphosphate + H2O => β-D-fructofuranose 6-phosphate + phosphate (EC 3.1.3.11; F16BDEPHOS-RXN; location: periplasm (sensu Gram-negative Bacteria), cytosol)
   enzyme: fructose-1,6-bisphosphatase, encoded by CCACVL1_18386, CCACVL1_10316, CCACVL1_13267, CCACVL1_21102, CCACVL1_21103
5. β-D-fructofuranose 6-phosphate <=> α-D-glucose 6-phosphate (EC 5.3.1.9; PGLUCISOM-RXN)
   enzyme: glucose-6-phosphate isomerase, encoded by CCACVL1_08896, CCACVL1_30317
[UDP-α-D-glucose biosynthesis I]
6. D-glucopyranose 6-phosphate <=> α-D-glucopyranose 1-phosphate (EC 5.4.2.2; PHOSPHOGLUCMUT-RXN)
   enzyme: phosphoglucomutase, encoded by CCACVL1_09906, CCACVL1_06990, CCACVL1_09905, CCACVL1_03717, CCACVL1_23991, CCACVL1_23974
7. α-D-glucopyranose 1-phosphate + UTP + H+ <=> UDP-α-D-glucose + diphosphate (EC 2.7.7.64, 2.7.7.9; GLUC1PURIDYLTRANS-RXN)
   no enzyme is linked to this step in the database
8. UDP-α-D-glucose + β-D-fructofuranose 6-phosphate => sucrose 6F-phosphate + UDP + H+ (EC 2.4.1.14; SUCROSE-PHOSPHATE-SYNTHASE-RXN)
   enzyme: sucrose phosphate synthase, encoded by CCACVL1_29750, CCACVL1_12388, CCACVL1_17433, CCACVL1_18519, CCACVL1_29752, CCACVL1_30834, CCACVL1_09526
   follows step 4
9. sucrose 6F-phosphate + H2O => sucrose + phosphate (EC 3.1.3.24; SUCROSE-PHOSPHATASE-RXN)
   enzyme: sucrose phosphate phosphatase, encoded by CCACVL1_30439, CCACVL1_29501, CCACVL1_05620

Genes (38): CCACVL1_10614, CCACVL1_10615, CCACVL1_17784, CCACVL1_24177, CCACVL1_04205, CCACVL1_14342, CCACVL1_17214, CCACVL1_02698, CCACVL1_08702, CCACVL1_03392, CCACVL1_11171, CCACVL1_26076, CCACVL1_24825, CCACVL1_12083, CCACVL1_16763, CCACVL1_18386, CCACVL1_10316, CCACVL1_13267, CCACVL1_21102, CCACVL1_21103, CCACVL1_08896, CCACVL1_30317, CCACVL1_09906, CCACVL1_06990, CCACVL1_09905, CCACVL1_03717, CCACVL1_23991, CCACVL1_23974, CCACVL1_29750, CCACVL1_12388, CCACVL1_17433, CCACVL1_18519, CCACVL1_29752, CCACVL1_30834, CCACVL1_09526, CCACVL1_30439, CCACVL1_29501, CCACVL1_05620
